Pathway: Alanine, aspartate and glutamate metabolism - Methylosinus sp. C49
KEGG pathway mecq00250
Organism: Methylosinus sp. C49 (Prokaryotes > Bacteria > Alphaproteobacteria > Methylosinus)
Genes are placed on KEGG's reference pathway by orthology. The organism may not use every step.
Class: Metabolism > Amino acid metabolism

Reactions:
- Succinate semialdehyde => Succinate. Succinate semialdehyde + NAD+ + H2O <=> Succinate + NADH + H+ (R00713, EC 1.2.1.16). Catalysed by succinate-semialdehyde dehydrogenase / glutarate-semialdehyde dehydrogenase: davD (MSC49_26020).
- Succinate semialdehyde => Succinate. Succinate semialdehyde + NADP+ + H2O <=> Succinate + NADPH + H+ (R00714, EC 1.2.1.16, 1.2.1.79). Catalysed by succinate-semialdehyde dehydrogenase / glutarate-semialdehyde dehydrogenase: davD.
- L-Glutamate <=> Ammonia + 2-Oxoglutarate. L-Glutamate + NAD+ + H2O <=> 2-Oxoglutarate + Ammonia + NADH + H+ (R00243, EC 1.4.1.3). Catalysed by glutamate dehydrogenase (NAD(P)+): MSC49_08740.
- L-Glutamate <=> Ammonia + 2-Oxoglutarate. L-Glutamate + NADP+ + H2O <=> 2-Oxoglutarate + Ammonia + NADPH + H+ (R00248, EC 1.4.1.13, 1.4.1.3). Catalysed by glutamate dehydrogenase (NAD(P)+): MSC49_08740; glutamate synthase (NADPH) large chain: gltB (MSC49_23940); glutamate synthase (NADPH) small chain: gltD (MSC49_26580).
- L-Glutamine + 2-Oxoglutarate => L-Glutamate. 2 L-Glutamate + NADP+ <=> L-Glutamine + 2-Oxoglutarate + NADPH + H+ (R00114, EC 1.4.1.13). Catalysed by glutamate synthase (NADPH) large chain: gltB; glutamate synthase (NADPH) small chain: gltD.
- L-Glutamate => L-Glutamine. ATP + L-Glutamate + Ammonia <=> ADP + Orthophosphate + L-Glutamine (R00253, EC 6.3.1.2). Catalysed by glutamine synthetase: glnA (MSC49_09600), glnII (MSC49_09620).
- L-Glutamine => Ammonia + L-Glutamate. L-Glutamine + H2O <=> L-Glutamate + Ammonia (R00256, EC 3.5.1.2, 6.3.5.5). Catalysed by glutaminase: glsA (MSC49_15980); carbamoyl-phosphate synthase large subunit: carB (MSC49_29090); carbamoyl-phosphate synthase small subunit: carA (MSC49_35230); phosphoribosylformylglycinamidine synthase subunit PurQ / glutaminase: purQ (MSC49_06240).
- L-Glutamine => Carbamoyl phosphate. 2 ATP + L-Glutamine + HCO3- + H2O <=> 2 ADP + Orthophosphate + L-Glutamate + Carbamoyl phosphate (R00575, EC 6.3.5.5). Catalysed by carbamoyl-phosphate synthase large subunit: carB; carbamoyl-phosphate synthase small subunit: carA.
- L-Glutamine => D-Glucosamine 6-phosphate. L-Glutamine + D-Fructose 6-phosphate <=> L-Glutamate + D-Glucosamine 6-phosphate (R00768, EC 2.6.1.16). Catalysed by glutamine---fructose-6-phosphate transaminase (isomerizing): MSC49_01580, glmS (MSC49_12140).
- L-Glutamine => 5-Phosphoribosylamine. 5-Phosphoribosylamine + Diphosphate + L-Glutamate <=> L-Glutamine + 5-Phospho-alpha-D-ribose 1-diphosphate + H2O (R01072, EC 2.4.2.14). Catalysed by amidophosphoribosyltransferase: purF (MSC49_17950).
- (S)-1-Pyrroline-5-carboxylate <=> L-Glutamate. (S)-1-Pyrroline-5-carboxylate + NAD+ + 2 H2O <=> L-Glutamate + NADH + H+ (R00707, EC 1.2.1.88). Catalysed by RHH-type transcriptional regulator, proline utilization regulon repressor / proline dehydrogenase / delta 1-pyrroline-5-carboxylate dehydrogenase: putA (MSC49_08820).
- (S)-1-Pyrroline-5-carboxylate <=> L-Glutamate. (S)-1-Pyrroline-5-carboxylate + NADP+ + 2 H2O <=> L-Glutamate + NADPH + H+ (R00708, EC 1.2.1.88). Catalysed by RHH-type transcriptional regulator, proline utilization regulon repressor / proline dehydrogenase / delta 1-pyrroline-5-carboxylate dehydrogenase: putA.
- Pyruvate => L-Alanine. L-Alanine + NAD+ + H2O <=> Pyruvate + Ammonia + NADH + H+ (R00396, EC 1.4.1.1). Catalysed by alanine dehydrogenase: ald (MSC49_08300).
- L-Alanine => Pyruvate. L-Alanine + Glyoxylate <=> Pyruvate + Glycine (R00369, EC 2.6.1.44). Catalysed by alanine-glyoxylate transaminase / serine-glyoxylate transaminase / serine-pyruvate transaminase: MSC49_04680.
- L-Aspartate <=> Oxaloacetate. L-Aspartate + 2-Oxoglutarate <=> Oxaloacetate + L-Glutamate (R00355, EC 2.6.1.1). Catalysed by aspartate aminotransferase: aatA3 (MSC49_22390).
- L-Aspartate => Oxaloacetate. L-Aspartate + H2O + Oxygen <=> Oxaloacetate + Ammonia + Hydrogen peroxide (R00357, EC 1.4.3.16). Catalysed by L-aspartate oxidase: nadB (MSC49_30340).
- L-Aspartate => N6-(1,2-Dicarboxyethyl)-AMP. GTP + IMP + L-Aspartate <=> GDP + Orthophosphate + N6-(1,2-Dicarboxyethyl)-AMP (R01135, EC 6.3.4.4). Catalysed by adenylosuccinate synthase: purA (MSC49_29450).
- N6-(1,2-Dicarboxyethyl)-AMP => Fumarate. N6-(1,2-Dicarboxyethyl)-AMP <=> Fumarate + AMP (R01083, EC 4.3.2.2). Catalysed by adenylosuccinate lyase: purB (MSC49_00070).
- L-Aspartate => N-Carbamoyl-L-aspartate. Carbamoyl phosphate + L-Aspartate <=> Orthophosphate + N-Carbamoyl-L-aspartate (R01397, EC 2.1.3.2). Catalysed by aspartate carbamoyltransferase catalytic subunit: pyrB (MSC49_30300).
- L-Aspartate => N-(L-Arginino)succinate. ATP + L-Citrulline + L-Aspartate <=> AMP + Diphosphate + N-(L-Arginino)succinate (R01954, EC 6.3.4.5). Catalysed by argininosuccinate synthase: argG (MSC49_08890).
- N-(L-Arginino)succinate => Fumarate. N-(L-Arginino)succinate <=> Fumarate + L-Arginine (R01086, EC 4.3.2.1). Catalysed by argininosuccinate lyase: argH (MSC49_02830).
